Phosphatidylglycerol biosynthesis in [Clostridium] scindens ATCC 35704

Class: Phospholipid metabolism. Proteins placed by automatic annotation (unreviewed entries).

Sub-pathway: phosphatidylglycerol from CDP-diacylglycerol
Step 1 of 2: CDP-diacylglycerol--glycerol-3-phosphate 1-phosphatidyltransferase (EC 2.7.8.5). Genes: pgsA_3 (HDCHBGLK_02882, B0NB49), pgsA_1 (HDCHBGLK_00060, B0NJH3)
  a CDP-1,2-diacyl-sn-glycerol + sn-glycerol 3-phosphate = a 1,2-diacyl-sn-glycero-3-phospho-(1'-sn-glycero-3'-phosphate) + CMP + H(+) [RHEA:12593]
